A KEGG organism pathway
Organism: Rhizobium binae (Prokaryotes > Bacteria > Alphaproteobacteria > Rhizobium)
Projected from a reference pathway through KEGG orthologs, so not all of it need apply to this organism.

Reactions:
  Benzoyl phosphate => Benzoate. Benzoyl phosphate + H2O <=> Benzoate + Orthophosphate (R01421, EC 3.6.1.7). Catalysed by acylphosphatase: J2J99_12365.
  (S)-4-Hydroxymandelate => 4-Hydroxyphenylglyoxylate. (S)-4-Hydroxymandelate + Acceptor <=> 4-Hydroxyphenylglyoxylate + Reduced acceptor (R04160, EC 1.1.99.31). Catalysed by (S)-mandelate dehydrogenase: J2J99_03850.
  Links Ferulate and Feruloyl-CoA. Ferulate + CoA + ATP <=> Feruloyl-CoA + Products of ATP breakdown (R05744, EC 6.2.1.34). Catalysed by trans-feruloyl-CoA synthase: J2J99_23595.
  (S)-Mandelate => alpha-Oxo-benzeneacetic acid. (S)-Mandelate + FMN <=> alpha-Oxo-benzeneacetic acid + Reduced FMN (R07664, EC 1.1.99.31). Catalysed by (S)-mandelate dehydrogenase: J2J99_03850.
  Crotonoyl-CoA => (S)-3-Hydroxybutanoyl-CoA. (S)-3-Hydroxybutanoyl-CoA <=> Crotonoyl-CoA + H2O (R03026, EC 4.2.1.17). Catalysed by enoyl-CoA hydratase: J2J99_01980.
  Benzonitrile => Benzoate. Benzonitrile + 2 H2O <=> Benzoate + Ammonia (R05591, EC 3.5.5.1). Catalysed by nitrilase: J2J99_03815, J2J99_32125.
  Benzonitrile => Benzamide. Benzonitrile + H2O <=> Benzamide (R05596, EC 4.2.1.84). Catalysed by nitrile hydratase subunit alpha: nthA (J2J99_14650); nitrile hydratase subunit beta: nthB (J2J99_14645).

Other genes on the map:
  J2J99_23600: p-hydroxycinnamoyl CoA hydratase/lyase [K18383; EC 4.1.2.61]

Name of this pathway: Aminobenzoate degradation - Rhizobium binae
KEGG pathway rbq00627
Class: Metabolism > Xenobiotics biodegradation and metabolism
